Organism: Xanthomonas campestris pv. campestris ATCC 33913, genome GCF_000007145.1 (Gammaproteobacteria); 5 of 9 orthologous groups of one pathway present.

- UbiA, 4-hydroxybenzoate polyprenyltransferase (COG0382; EC 2.5.1.39): XCC_RS02030 (WP_011035644.1, 301 aa)
- UbiH, 2-polyprenyl-6-methoxyphenol hydroxylase (COG0654; EC 1.14.13.240): XCC_RS01860 (WP_011035610.1, 394 aa), XCC_RS04140 (WP_011036034.1, 402 aa), XCC_RS04145 (WP_011036035.1, 393 aa), XCC_RS06695 (WP_011036480.1, 423 aa), XCC_RS08110 (WP_011036736.1, 456 aa), XCC_RS13730 (WP_011037777.1, 392 aa)
- AarF, Probable protein kinase of UbiI (COG0661): XCC_RS01180 (WP_011035479.1, 557 aa), XCC_RS02100 (WP_011035657.1, 574 aa), XCC_RS08980 (WP_011036897.1, 558 aa)
- UbiG, 2-polyprenyl-6-hydroxyphenol methylase (COG2227; EC 2.1.1.222): XCC_RS03120 (WP_011035846.1, 764 aa), XCC_RS08750 (WP_011036853.1, 281 aa), XCC_RS11820 (WP_011037413.1, 239 aa)
- COQ7, Demethoxyubiquinone hydroxylase (COG2941; EC 1.14.99.60): XCC_RS02465 (WP_011035727.1, 217 aa)
Not found in this genome: UbiC (COG3161), UbiD (COG0043), UbiX (COG0163), COQ4 (COG5031)

Pathway or system: Ubiquinone biosynthesis.
